A KEGG organism pathway
Organism: Brachybacterium sp. SGAir0954 (Prokaryotes > Bacteria > Actinomycetota > Brachybacterium)
The steps and any description are KEGG's general ones. This genome's genes are matched to them by orthology.

## Reaction sequence 1
1) D-Glyceraldehyde 3-phosphate + Pyruvate <=> 1-Deoxy-D-xylulose 5-phosphate. Pyruvate + D-Glyceraldehyde 3-phosphate <=> 1-Deoxy-D-xylulose 5-phosphate + CO2 (R05636, EC 2.2.1.7). Catalysed by 1-deoxy-D-xylulose-5-phosphate synthase: C1N80_11660.
2) 1-Deoxy-D-xylulose 5-phosphate => 2-C-Methyl-D-erythritol 4-phosphate. 2-C-Methyl-D-erythritol 4-phosphate + NADP+ <=> 1-Deoxy-D-xylulose 5-phosphate + NADPH + H+ (R05688, EC 1.1.1.267). Catalysed by 1-deoxy-D-xylulose-5-phosphate reductoisomerase: C1N80_13720.
3) 2-C-Methyl-D-erythritol 4-phosphate => 4-(Cytidine 5'-diphospho)-2-C-methyl-D-erythritol. 2-C-Methyl-D-erythritol 4-phosphate + CTP <=> 4-(Cytidine 5'-diphospho)-2-C-methyl-D-erythritol + Diphosphate (R05633, EC 2.7.7.60). Catalysed by 2-C-methyl-D-erythritol 4-phosphate cytidylyltransferase: C1N80_14260, C1N80_14270.
4) 4-(Cytidine 5'-diphospho)-2-C-methyl-D-erythritol => 2-Phospho-4-(cytidine 5'-diphospho)-2-C-methyl-D-erythritol. 4-(Cytidine 5'-diphospho)-2-C-methyl-D-erythritol + ATP <=> 2-Phospho-4-(cytidine 5'-diphospho)-2-C-methyl-D-erythritol + ADP (R05634, EC 2.7.1.148). Catalysed by 4-diphosphocytidyl-2-C-methyl-D-erythritol kinase: C1N80_12255.
5) 2-Phospho-4-(cytidine 5'-diphospho)-2-C-methyl-D-erythritol => 2-C-Methyl-D-erythritol 2,4-cyclodiphosphate. 2-Phospho-4-(cytidine 5'-diphospho)-2-C-methyl-D-erythritol <=> 2-C-Methyl-D-erythritol 2,4-cyclodiphosphate + CMP (R05637, EC 4.6.1.12). Catalysed by 2-C-methyl-D-erythritol 2,4-cyclodiphosphate synthase: C1N80_14280.
6) 2-C-Methyl-D-erythritol 2,4-cyclodiphosphate => 1-Hydroxy-2-methyl-2-butenyl 4-diphosphate. 2-C-Methyl-D-erythritol 2,4-cyclodiphosphate + 2 Reduced ferredoxin <=> 1-Hydroxy-2-methyl-2-butenyl 4-diphosphate + H2O + 2 Oxidized ferredoxin (R08689, EC 1.17.7.1). Catalysed by (E)-4-hydroxy-3-methylbut-2-enyl-diphosphate synthase: C1N80_13710. Alternatively: 1-Hydroxy-2-methyl-2-butenyl 4-diphosphate + H2O + Oxidized flavodoxin <=> 2-C-Methyl-D-erythritol 2,4-cyclodiphosphate + Reduced flavodoxin (R10859, EC 1.17.7.3). Catalysed by (E)-4-hydroxy-3-methylbut-2-enyl-diphosphate synthase: C1N80_13710.
7) 1-Hydroxy-2-methyl-2-butenyl 4-diphosphate => Isopentenyl diphosphate. 1-Hydroxy-2-methyl-2-butenyl 4-diphosphate + 2 Reduced ferredoxin + 2 H+ <=> Isopentenyl diphosphate + 2 Oxidized ferredoxin + H2O (R05884, EC 1.17.7.4). Catalysed by 4-hydroxy-3-methylbut-2-en-1-yl diphosphate reductase: C1N80_07460.
8) Isopentenyl diphosphate <=> Dimethylallyl diphosphate (R01123, EC 5.3.3.2). Catalysed by isopentenyl-diphosphate Delta-isomerase: C1N80_00975.

## Reaction sequence 2
1) Dimethylallyl diphosphate + Isopentenyl diphosphate => Geranyl diphosphate. Dimethylallyl diphosphate + Isopentenyl diphosphate <=> Diphosphate + Geranyl diphosphate (R01658, EC 2.5.1.1). Catalysed by geranylgeranyl diphosphate synthase, type I: C1N80_00980, C1N80_11775.
2) Geranyl diphosphate + Isopentenyl diphosphate => trans,trans-Farnesyl diphosphate. Geranyl diphosphate + Isopentenyl diphosphate <=> Diphosphate + trans,trans-Farnesyl diphosphate (R02003, EC 2.5.1.10). Catalysed by geranylgeranyl diphosphate synthase, type I: C1N80_00980, C1N80_11775.
3) trans,trans-Farnesyl diphosphate + Isopentenyl diphosphate => Geranylgeranyl diphosphate. trans,trans-Farnesyl diphosphate + Isopentenyl diphosphate <=> Diphosphate + Geranylgeranyl diphosphate (R02061, EC 2.5.1.29). Catalysed by geranylgeranyl diphosphate synthase, type I: C1N80_00980, C1N80_11775.

## Further reactions
  Acetyl-CoA <=> Acetoacetyl-CoA. 2 Acetyl-CoA <=> CoA + Acetoacetyl-CoA (R00238, EC 2.3.1.9). Catalysed by acetyl-CoA C-acetyltransferase: C1N80_01940, C1N80_07250.
  Geranyl diphosphate + Isopentenyl diphosphate => 2-cis,6-trans-Farnesyl diphosphate. Geranyl diphosphate + Isopentenyl diphosphate <=> 2-cis,6-trans-Farnesyl diphosphate + Diphosphate (R08528, EC 2.5.1.68). Catalysed by short-chain Z-isoprenyl diphosphate synthase: C1N80_07420.
  1-Hydroxy-2-methyl-2-butenyl 4-diphosphate => Dimethylallyl diphosphate. Dimethylallyl diphosphate + 2 Oxidized ferredoxin + H2O <=> 1-Hydroxy-2-methyl-2-butenyl 4-diphosphate + 2 Reduced ferredoxin + 2 H+ (R08210, EC 1.17.7.4). Catalysed by 4-hydroxy-3-methylbut-2-en-1-yl diphosphate reductase: C1N80_07460.
  trans,trans-Farnesyl diphosphate => di-trans,poly-cis-Undecaprenyl diphosphate. trans,trans-Farnesyl diphosphate + 8 Isopentenyl diphosphate <=> di-trans,poly-cis-Undecaprenyl diphosphate + 8 Diphosphate (R06447, EC 2.5.1.31). Catalysed by undecaprenyl diphosphate synthase: C1N80_10500.

The pathway described above: Terpenoid backbone biosynthesis - Brachybacterium sp. SGAir0954
KEGG pathway brr00900
Class: Metabolism > Metabolism of terpenoids and polyketides

Terpenoids, also known as isoprenoids, are a large class of natural products consisting of isoprene (C5) units. There are two biosynthetic pathways, the mevalonate pathway and the non-mevalonate pathway or the MEP/DOXP pathway, for the terpenoid building blocks: isopentenyl diphosphate (IPP) and dimethylallyl diphosphate (DMAPP). The action of prenyltransferases then generates higher-order building blocks: geranyl diphosphate (GPP), farsenyl diphosphate (FPP), and geranylgeranyl diphosphate (GGPP), which are the precursors of monoterpenoids (C10), sesquiterpenoids (C15), and diterpenoids (C20), respectively. Condensation of these building blocks gives rise to the precursors of sterols (C30) and carotenoids (C40). The MEP/DOXP pathway is absent in higher animals and fungi, but in green plants the MEP/DOXP and mevalonate pathways co-exist in separate cellular compartments. The MEP/DOXP pathway, operating in the plastids, is responsible for the formation of essential oil monoterpenes and linalyl acetate, some sesquiterpenes, diterpenes, and carotenoids and phytol. The mevalonate pathway, operating in the cytosol, gives rise to triterpenes, sterols, and most sesquiterpenes.

## Modules complete in this genome
  C10-C20 isoprenoid biosynthesis, bacteria (M00364)
  C10-C20 isoprenoid biosynthesis, archaea (M00365)
  C5 isoprenoid biosynthesis, non-mevalonate pathway (M00096)
